Organism: Mus musculus (translated from human by orthology)

Regulation collected from pathway and interaction resources:
E2f4 (Transcription factor E2F4) regulates transcription of [this gene product] [HTRIdb; PMID 17531812]
Binding partners, no direction known: Dhx15 [HINT, Lit-BM-17; PMID 36459648, 22365833]; Rbm17 [HINT, IntAct, Lit-BM-17; PMID 35271311, 22365833]; Snrpb2 [HINT, Lit-BM-17; PMID 33961781, 22365833]; U2af2 [IntAct, Lit-BM-17, SPIKE; PMID 21988832, 22365833, 16713569]

Target: Sugp1
Identifier: Q8CH02
Protein name: SURP and G-patch domain-containing protein 1